1,6-anhydro-N-acetylmuramate degradation in Hymenobacter luteus

Class: Amino-sugar metabolism. Proteins placed by automatic annotation (unreviewed entries).

Member: anhydro-N-acetylmuramic acid kinase (EC 2.7.1.170). Genes: anmK (HNQ93_000494, A0A7W9SZA3)
  1,6-anhydro-N-acetyl-beta-muramate + ATP + H2O = N-acetyl-D-muramate 6-phosphate + ADP + H(+) [RHEA:24952]
